Biotin metabolism - Chelatococcus sp. CO-6
KEGG pathway chel00780
Organism: Chelatococcus sp. CO-6 (Prokaryotes > Bacteria > Alphaproteobacteria > Chelatococcus)
The steps and any description are KEGG's general ones. This genome's genes are matched to them by orthology.
Class: Metabolism > Metabolism of cofactors and vitamins

Biotin (vitamin H or vitamin B7) is the essential cofactor of biotin-dependent carboxylases, such as pyruvate carboxylase and acetyl-CoA carboxylase. Mammals cannot synthesize biotin, while in bacteria, fungi, and plants it is synthesized from pimelate thioester through different pathways. In E. coli and many organisms, pimelate thioester is derived from malonyl-ACP. The pathway starts with the methylation to malonyl-ACP methyl ester, followed by the fatty acid chain elongation cycle to form pimeloyl-ACP methyl ester, which is then demethylated to form pimeloyl-ACP. Pimeloyl-ACP is converted to biotin through the final four steps in the biotin bicyclic ring assembly, which are conserved among biotin-producing organisms. In B. subtilis, biotin is derived from pimeloyl-ACP formed by oxidative cleavage of long-chain acyl-ACPs. Some bacteria synthesize biotin from pimeloyl-CoA derived from pimelate. Biotin is covalently attached to biotin-dependent carboxylase by biotin protein ligase, also known as holocarboxylase synthase in mammals, to form an active holocarboxylase. After degradation of the biotinylated carboxylase into biocytin, it is further degraded by biotinidase to release free biotin, which is recycled in holocarboxylase synthesis. Biotin is catabolized by beta-oxidation of the valeric acid side chain or oxidation of sulfur in the heterocyclic ring.

Biotin biosynthesis, pimeloyl-ACP/CoA => biotin (module M00123, complete in this genome)
Step 1: Pimeloyl-[acyl-carrier protein] => 8-Amino-7-oxononanoate. Pimeloyl-[acyl-carrier protein] + L-Alanine <=> 8-Amino-7-oxononanoate + Acyl-carrier protein + CO2 (R10124, EC 2.3.1.47). Catalysed by 8-amino-7-oxononanoate synthase: AL346_16275.
Step 2: New starting compound: Pimeloyl-CoA => 8-Amino-7-oxononanoate. Pimeloyl-CoA + L-Alanine <=> 8-Amino-7-oxononanoate + CoA + CO2 (R03210, EC 2.3.1.47). Catalysed by 8-amino-7-oxononanoate synthase: AL346_16275.
Step 3: 8-Amino-7-oxononanoate => 7,8-Diaminononanoate. S-Adenosyl-L-methionine + 8-Amino-7-oxononanoate <=> S-Adenosyl-4-methylthio-2-oxobutanoate + 7,8-Diaminononanoate (R03231, EC 2.6.1.62). Catalysed by adenosylmethionine---8-amino-7-oxononanoate aminotransferase: AL346_16290.
Step 4: 7,8-Diaminononanoate => Dethiobiotin. ATP + 7,8-Diaminononanoate + CO2 <=> ADP + Orthophosphate + Dethiobiotin (R03182, EC 6.3.3.3). Catalysed by dethiobiotin synthetase: AL346_16285.
Step 5: Dethiobiotin => Biotin. Dethiobiotin + Sulfur donor + 2 S-Adenosyl-L-methionine + 2 e- + 2 H+ <=> Biotin + 2 L-Methionine + 2 5'-Deoxyadenosine (R01078, EC 2.8.1.6). Catalysed by biotin synthase: AL346_16270.

Pimeloyl-ACP biosynthesis, BioC-BioH pathway, malonyl-ACP => pimeloyl-ACP (module M00572, partly present)
Step 1: Malonyl-[acyl-carrier protein] => Malonyl-[acp] methyl ester. Reaction R09543. No gene is listed for this step.
Step 2: Malonyl-[acp] methyl ester => 3-Ketoglutaryl-[acp] methyl ester. Malonyl-[acp] methyl ester + Malonyl-[acyl-carrier protein] <=> 3-Ketoglutaryl-[acp] methyl ester + CO2 + Acyl-carrier protein (R10115, EC 2.3.1.179, 2.3.1.41). Catalysed by 3-oxoacyl-[acyl-carrier-protein] synthase I: AL346_07055; 3-oxoacyl-[acyl-carrier-protein] synthase II: AL346_09185, AL346_09190, AL346_11070, AL346_14995.
Step 3: 3-Ketoglutaryl-[acp] methyl ester => 3-Hydroxyglutaryl-[acp] methyl ester. 3-Ketoglutaryl-[acp] methyl ester + NADPH + H+ <=> 3-Hydroxyglutaryl-[acp] methyl ester + NADP+ (R10116, EC 1.1.1.100). Catalysed by 3-oxoacyl-[acyl-carrier protein] reductase: AL346_01520, fabG (AL346_02695), AL346_04740, AL346_04745, AL346_04935, AL346_07240, AL346_09180, AL346_10155, AL346_11365, AL346_14985, AL346_15920, AL346_16325, fabG (AL346_22505), AL346_23625, AL346_23630.
Step 4: 3-Hydroxyglutaryl-[acp] methyl ester => Enoylglutaryl-[acp] methyl ester. 3-Hydroxyglutaryl-[acp] methyl ester <=> Enoylglutaryl-[acp] methyl ester + H2O (R10117, EC 4.2.1.59). Catalysed by 3-hydroxyacyl-[acyl-carrier-protein] dehydratase: AL346_09195, AL346_17775.
Step 5: Enoylglutaryl-[acp] methyl ester => Glutaryl-[acp] methyl ester. Enoylglutaryl-[acp] methyl ester + NADPH + H+ <=> Glutaryl-[acp] methyl ester + NADP+ (R10118, EC 1.3.1.10). Catalysed by enoyl-[acyl-carrier protein] reductase I: AL346_07060, AL346_13500, AL346_16115.
Step 6: Glutaryl-[acp] methyl ester => 3-Ketopimeloyl-[acp] methyl ester. Glutaryl-[acp] methyl ester + Malonyl-[acyl-carrier protein] <=> 3-Ketopimeloyl-[acp] methyl ester + CO2 + Acyl-carrier protein (R10119, EC 2.3.1.179, 2.3.1.41). Catalysed by 3-oxoacyl-[acyl-carrier-protein] synthase I: AL346_07055; 3-oxoacyl-[acyl-carrier-protein] synthase II: AL346_09185, AL346_09190, AL346_11070, AL346_14995.
Step 7: 3-Ketopimeloyl-[acp] methyl ester => 3-Hydroxypimeloyl-[acp] methyl ester. 3-Ketopimeloyl-[acp] methyl ester + NADPH + H+ <=> 3-Hydroxypimeloyl-[acp] methyl ester + NADP+ (R10120, EC 1.1.1.100). Catalysed by 3-oxoacyl-[acyl-carrier protein] reductase: AL346_01520, fabG, AL346_04740, AL346_04745, AL346_04935, AL346_07240, AL346_09180, AL346_10155, AL346_11365, AL346_14985, AL346_15920, AL346_16325, AL346_23625, AL346_23630.
Step 8: 3-Hydroxypimeloyl-[acp] methyl ester => Enoylpimeloyl-[acp] methyl ester. 3-Hydroxypimeloyl-[acp] methyl ester <=> Enoylpimeloyl-[acp] methyl ester + H2O (R10121, EC 4.2.1.59). Catalysed by 3-hydroxyacyl-[acyl-carrier-protein] dehydratase: AL346_09195, AL346_17775.
Step 9: Enoylpimeloyl-[acp] methyl ester => Pimeloyl-[acyl-carrier protein] methyl ester. Enoylpimeloyl-[acp] methyl ester + NADPH + H+ <=> Pimeloyl-[acyl-carrier protein] methyl ester + NADP+ (R10122, EC 1.3.1.10). Catalysed by enoyl-[acyl-carrier protein] reductase I: AL346_07060, AL346_13500, AL346_16115.
Step 10: Pimeloyl-[acyl-carrier protein] methyl ester => Pimeloyl-[acyl-carrier protein]. Reaction R09725. No gene is listed for this step.

Further reactions
- 8-Amino-7-(carboxyamino)nonanoate => Dethiobiotin. 8-Amino-7-(carboxyamino)nonanoate + ATP <=> Dethiobiotin + ADP + Orthophosphate (R12934, EC 6.3.3.3). Catalysed by dethiobiotin synthetase: AL346_16285.
- Biotin => Biotinyl-5'-AMP. ATP + Biotin <=> Diphosphate + Biotinyl-5'-AMP (R01074, EC 6.3.4.15). Catalysed by BirA family transcriptional regulator, biotin operon repressor / biotin---[acetyl-CoA-carboxylase] ligase: AL346_17640.
- Biotinyl-5'-AMP => Holo-[carboxylase]. Biotinyl-5'-AMP + Apo-[carboxylase] <=> AMP + Holo-[carboxylase] (R05145, EC 6.3.4.15). Catalysed by BirA family transcriptional regulator, biotin operon repressor / biotin---[acetyl-CoA-carboxylase] ligase: AL346_17640.

Compounds on the reference map, across all species
L-Lysine; Urea; Biotin; 7,8-Diaminononanoate; Pimeloyl-CoA; 8-Amino-7-oxononanoate; Malonyl-[acyl-carrier protein]; Biotinyl-CoA; Dethiobiotin; Pimelate; Biocytin; Biotinyl-5'-AMP; Holo-[carboxylase]; Malonyl-[acp] methyl ester; Pimeloyl-[acyl-carrier protein]; Pimeloyl-[acyl-carrier protein] methyl ester; 3-Ketoglutaryl-[acp] methyl ester; 3-Hydroxyglutaryl-[acp] methyl ester; Enoylglutaryl-[acp] methyl ester; Glutaryl-[acp] methyl ester; 3-Ketopimeloyl-[acp] methyl ester; 3-Hydroxypimeloyl-[acp] methyl ester; Enoylpimeloyl-[acp] methyl ester; Bisnorbiotin; Tetranorbiotin; Biotin sulfoxide; Biotin sulfone; Long-chain acyl-[acyl-carrier protein]; 8-Amino-7-(carboxyamino)nonanoate

Modules complete in this genome
- Biotin biosynthesis, pimeloyl-ACP/CoA => biotin (M00123)

Related pathways
- Fatty acid biosynthesis; Lysine degradation
